Riboflavin biosynthesis in Legionella rubrilucens

Class: Cofactor biosynthesis. Proteins placed by automatic annotation (unreviewed entries).

Sub-pathway: 2-hydroxy-3-oxobutyl phosphate from D-ribulose 5-phosphate
Step 1 of 1: 3,4-dihydroxy-2-butanone-4-phosphate synthase (EC 4.1.99.12); GTP cyclohydrolase II (EC 3.5.4.25). Genes: ribA (Lrub_0204, A0A0W0Y1U9)
  D-ribulose 5-phosphate = (2S)-2-hydroxy-3-oxobutyl phosphate + formate + H(+) [RHEA:18457]
  GTP + 4 H2O = 2,5-diamino-6-hydroxy-4-(5-phosphoribosylamino)-pyrimidine + formate + 2 phosphate + 3 H(+) [RHEA:23704]

Sub-pathway: 5-amino-6-(D-ribitylamino)uracil from GTP
Step 2 of 4: diaminohydroxyphosphoribosylaminopyrimidine deaminase (EC 3.5.4.26); 5-amino-6-(5-phosphoribosylamino)uracil reductase (EC 1.1.1.193). Genes: ribD (Lrub_0202, A0A0W0Y1P9)
  2,5-diamino-6-hydroxy-4-(5-phosphoribosylamino)-pyrimidine + H2O + H(+) = 5-amino-6-(5-phospho-D-ribosylamino)uracil + NH4(+) [RHEA:21868]
  5-amino-6-(5-phospho-D-ribitylamino)uracil + NADP(+) = 5-amino-6-(5-phospho-D-ribosylamino)uracil + NADPH + H(+) [RHEA:17845]

Sub-pathway: riboflavin from 2-hydroxy-3-oxobutyl phosphate and 5-amino-6-(D-ribitylamino)uracil
Step 1 of 2: 6,7-dimethyl-8-ribityllumazine synthase (EC 2.5.1.78). Genes: ribH (Lrub_0205, A0A0W0Y198)
  (2S)-2-hydroxy-3-oxobutyl phosphate + 5-amino-6-(D-ribitylamino)uracil = 6,7-dimethyl-8-(1-D-ribityl)lumazine + phosphate + 2 H2O + H(+) [RHEA:26152]
